S-adenosyl-L-methionine biosynthesis in Plasmodium chabaudi chabaudi

Class: Amino-acid biosynthesis. Proteins placed by automatic annotation (unreviewed entries).

Sub-pathway: S-adenosyl-L-methionine from L-methionine
Step 1 of 1: methionine adenosyltransferase (EC 2.5.1.6). Genes: PCHAS_0823400 (A0A077TM50)
  L-methionine + ATP + H2O = S-adenosyl-L-methionine + phosphate + diphosphate [RHEA:21080]
